Cell wall biosynthesis in Enterobacter cloacae ERR2221156
Subsystem of AGORA2 Enterobacter cloacae ERR2221156, a genome-scale metabolic model of Enterobacter cloacae ERR2221156, version 2.01. It holds 33 reactions and 19 genes.

- Acetyl-CoA + D-Glucosamine 1-phosphate → N-Acetyl-D-glucosamine 1-phosphate + CoA + H+ in the cytosol. glucosamine-1-phosphate N-acetyltransferase (EC 2.3.1.157), encoded by ERR2221156.contigs.RAST.CDS.2025 and ERR2221156.contigs.RAST.CDS.2025.
- ATP + Ammonium + Undecaprenyl-diphospho-N-acetylmuramoyl-(N-acetylglucosamine)-L-alanyl-D-glutamyl-L-lysyl-D-alanyl-D-alanine → ADP + H+ + phosphate + Undecaprenyl-diphospho-N-acetylmuramoyl-(N-acetylglucosamine)-L-alanyl-D-glutaminyl-L-lysyl-D-alanyl-D-alanine in the cytosol. glutamine synthetase (uaaAgld) (EC 6.3.1.2), encoded by ERR2221156.contigs.RAST.CDS.2409.
- Glycerol 3-phosphate + fa6coa,Iso-C16:0 CoA Isohexadecanoyl-CoA ⇌ 1-hexadecanoyl-sn-glycerol 3-phosphate + CoA in the cytosol. Hexadecanoyl(palmitoyl)-glycerol-3-phosphate O-acyltransferase, encoded by ERR2221156.contigs.RAST.CDS.1437 or (ERR2221156.contigs.RAST.CDS.4561 and ERR2221156.contigs.RAST.CDS.784).
- D-Glucosamine 1-phosphate ⇌ D-Glucosamine 6-phosphate in the cytosol. phosphoglucosamine mutase (EC 5.4.2.10), encoded by ERR2221156.contigs.RAST.CDS.4702.
- Glycerol 3-phosphate + Stearoyl-CoA (n-C18:0CoA) → 1-octadecanoyl-sn-glycerol 3-phosphate + CoA in the cytosol. Stearoyl-glycerol-3-phosphate O-acyltransferase, encoded by ERR2221156.contigs.RAST.CDS.1437 or (ERR2221156.contigs.RAST.CDS.784 and ERR2221156.contigs.RAST.CDS.4561).
- Glycerol 3-phosphate + Tetradecanoyl-CoA (n-C14:0CoA) ⇌ 1-tetradecanoyl-sn-glycerol 3-phosphate + CoA in the cytosol. Tetradecanoyl-CoA(myristoyl)-glycerol-3-phosphate O-acyltransferase, encoded by ERR2221156.contigs.RAST.CDS.1437 or (ERR2221156.contigs.RAST.CDS.4561 and ERR2221156.contigs.RAST.CDS.784).
- dTDP-4-dehydro-6-deoxy-alpha-D-glucose(2-) + L-glutamate → 2-Oxoglutarate + dTDP-4-amino-4,6-dideoxy-D-galactose in the cytosol. dTDP-4-amino-4,6-dideoxy-D-glucose transaminase (EC 2.6.1.59), encoded by ERR2221156.contigs.RAST.CDS.1560.
- Acetyl-CoA + dTDP-4-amino-4,6-dideoxy-D-galactose → CoA + dTDP-4-acetamido-4,6-dideoxy-D-galactose + H+ in the cytosol. dTDP-4-amino-4,6-dideoxy-D-glucose acetyltransferase (EC 2.3.1.210), encoded by ERR2221156.contigs.RAST.CDS.1559.
- dTDP-4-dehydro-6-deoxy-alpha-D-glucose(2-) → dTDP-4-dehydro-6-deoxy-L-mannose(2-) in the cytosol. DTDP-4-Dehydrorhamnose 3, 5-Epimerase (EC 5.1.3.13), no gene assigned.
- Myristoyllipoteichoic acid (n=24), linked, unsubstituted + 24 UDP-N-acetyl-alpha-D-glucosamine(2-) ⇌ 24 H+ + Myristoyllipoteichoic acid (n=24), linked, N-acetyl-D-glucosamine + 24 UDP in the cytosol. myristoyl-lipoteichoic acid synthesis (n=24), linked, N-acetylglucosamine substituted (EC 2.7.8.-), encoded by ERR2221156.contigs.RAST.CDS.1555.
- Palmitoyllipoteichoic acid (n=24), linked, unsubstituted + 24 UDP-N-acetyl-alpha-D-glucosamine(2-) ⇌ 24 H+ + Palmitoyllipoteichoic acid (n=24), linked, N-acetyl-D-glucosamine + 24 UDP in the cytosol. palmitoyl-lipoteichoic acid synthesis (n=24), linked, N-acetylglucosamine substituted (EC 2.7.8.-), encoded by ERR2221156.contigs.RAST.CDS.1555.
- Stearoyllipoteichoic acid (n=24), linked, unsubstituted + 24 UDP-N-acetyl-alpha-D-glucosamine(2-) ⇌ 24 H+ + Stearoyllipoteichoic acid (n=24), linked, N-acetyl-D-glucosamine + 24 UDP in the cytosol. stearoyl-lipoteichoic acid synthesis (n=24), linked, N-acetylglucosamine substituted (EC 2.7.8.-), encoded by ERR2221156.contigs.RAST.CDS.1555.
- Anteisopentadecanoyllipoteichoic acid (n=24), linked, unsubstituted + 24 UDP-N-acetyl-alpha-D-glucosamine(2-) ⇌ Anteisopentadecanoyllipoteichoic acid (n=24), linked, N-acetyl-D-glucosamine + 24 H+ + 24 UDP in the cytosol. anteisopentadecanoyl-lipoteichoic acid synthesis (n=24), linked, N-acetylglucosamine substituted (EC 2.7.8.-), encoded by ERR2221156.contigs.RAST.CDS.1555.
- Anteisoheptadecanoyllipoteichoic acid (n=24), linked, unsubstituted + 24 UDP-N-acetyl-alpha-D-glucosamine(2-) ⇌ Anteisoheptadecanoyllipoteichoic acid (n=24), linked, N-acetyl-D-glucosamine + 24 H+ + 24 UDP in the cytosol. anteisoheptadecanoyl-lipoteichoic acid synthesis (n=24), linked, N-acetylglucosamine substituted (EC 2.7.8.-), encoded by ERR2221156.contigs.RAST.CDS.1555.
- Isotetradecanoyllipoteichoic acid (n=24), linked, unsubstituted + 24 UDP-N-acetyl-alpha-D-glucosamine(2-) ⇌ 24 H+ + Isotetradecanoyllipoteichoic acid (n=24), linked, N-acetyl-D-glucosamine + 24 UDP in the cytosol. isotetradecanoyl-lipoteichoic acid synthesis (n=24), linked, N-acetylglucosamine substituted (EC 2.7.8.-), encoded by ERR2221156.contigs.RAST.CDS.1555.
- Isopentadecanoyllipoteichoic acid (n=24), linked, unsubstituted + 24 UDP-N-acetyl-alpha-D-glucosamine(2-) ⇌ 24 H+ + Isopentadecanoyllipoteichoic acid (n=24), linked, N-acetyl-D-glucosamine + 24 UDP in the cytosol. isopentadecanoyl-lipoteichoic acid synthesis (n=24), linked, N-acetylglucosamine substituted (EC 2.7.8.-), encoded by ERR2221156.contigs.RAST.CDS.1555.
- Isohexadecanoyllipoteichoic acid (n=24), linked, unsubstituted + 24 UDP-N-acetyl-alpha-D-glucosamine(2-) ⇌ 24 H+ + Isohexadecanoyllipoteichoic acid (n=24), linked, N-acetyl-D-glucosamine + 24 UDP in the cytosol. isohexadecanoyl-lipoteichoic acid synthesis (n=24), linked, N-acetylglucosamine substituted (EC 2.7.8.-), encoded by ERR2221156.contigs.RAST.CDS.1555.
- Isoheptadecanoyllipoteichoic acid (n=24), linked, unsubstituted + 24 UDP-N-acetyl-alpha-D-glucosamine(2-) ⇌ 24 H+ + Isoheptadecanoyllipoteichoic acid (n=24), linked, N-acetyl-D-glucosamine + 24 UDP in the cytosol. isoheptadecanoyl-lipoteichoic acid synthesis (n=24), linked, N-acetylglucosamine substituted (EC 2.7.8.-), encoded by ERR2221156.contigs.RAST.CDS.1555.
- H+ + NADPH + UDP-N-acetyl-3-O-(1-carboxyvinyl)-D-glucosamine → NADP+ + UDP-N-acetylmuramate in the cytosol. UDP-N-acetylenolpyruvoylglucosamine reductase (EC 1.1.1.158), encoded by ERR2221156.contigs.RAST.CDS.1710.
- L-alanine + ATP + UDP-N-acetylmuramate → ADP + H+ + phosphate + UDP-N-acetylmuramoyl-L-alanine in the cytosol. UDP-N-acetylmuramoyl-L-alanine synthetase (EC 6.3.2.8), encoded by ERR2221156.contigs.RAST.CDS.2286.
- ATP + D-Glutamate + UDP-N-acetylmuramoyl-L-alanine → ADP + H+ + phosphate + UDP-N-acetylmuramoyl-L-alanyl-D-glutamate in the cytosol. UDP-N-acetylmuramoyl-L-alanyl-D-glutamate synthetase (EC 6.3.2.9), encoded by ERR2221156.contigs.RAST.CDS.2283.
- meso-2,6-Diaminoheptanedioate + ATP + UDP-N-acetylmuramoyl-L-alanyl-D-glutamate → ADP + H+ + phosphate + UDP-N-acetylmuramoyl-L-alanyl-D-gamma-glutamyl-meso-2,6-diaminopimelate in the cytosol. UDP-N-acetylmuramoyl-L-alanyl-D-glutamyl-meso-2,6-diaminopimelate synthetase (EC 6.3.2.13), encoded by ERR2221156.contigs.RAST.CDS.2280.
- D-Alanyl-D-alanine + ATP + UDP-N-acetylmuramoyl-L-alanyl-D-gamma-glutamyl-meso-2,6-diaminopimelate → ADP + H+ + phosphate + UDP-N-acetylmuramoyl-L-alanyl-D-glutamyl-meso-2,6-diaminopimeloyl-D-alanyl-D-alanine in the cytosol. UDP-N-acetylmuramoyl-L-alanyl-D-glutamyl-meso-2,6-diaminopimeloyl-D-alanyl-D-alanine synthetase (EC 6.3.2.15), no gene assigned.
- Undecaprenyl phosphate + UDP-N-acetylmuramoyl-L-alanyl-D-glutamyl-meso-2,6-diaminopimeloyl-D-alanyl-D-alanine → Undecaprenyl-diphospho-N-acetylmuramoyl-L-alanyl-D-glutamyl-meso-2,6-diaminopimeloyl-D-alanyl-D-alanine + UMP in the cytosol. phospho-N-acetylmuramoyl-pentapeptide-transferase (meso-2,6-diaminopimelate) (EC 2.7.8.13), encoded by ERR2221156.contigs.RAST.CDS.2282.
- UDP-N-acetyl-alpha-D-glucosamine(2-) + Undecaprenyl-diphospho-N-acetylmuramoyl-L-alanyl-D-glutamyl-meso-2,6-diaminopimeloyl-D-alanyl-D-alanine → H+ + Undecaprenyl-diphospho-N-acetylmuramoyl-(N-acetylglucosamine)-L-ala-D-glu-meso-2,6-diaminopimeloyl-D-ala-D-ala + UDP in the cytosol. UDP-N-acetylglucosamine-N-acetylmuramyl-(pentapeptide)pyrophosphoryl-undecaprenol N-acetylglucosamine transferase (EC 2.4.1.227), encoded by ERR2221156.contigs.RAST.CDS.2285.
- ATP + Ammonium + Undecaprenyl-diphospho-N-acetylmuramoyl-(N-acetylglucosamine)-L-ala-D-glu-meso-2,6-diaminopimeloyl-D-ala-D-ala → ADP + H+ + phosphate + Undecaprenyl-diphospho-N-acetylmuramoyl-(N-acetylglucosamine)-L-alanyl-D-glutaminyl-meso-2,6-diaminopimeloyl-D-alanyl-D-alanine in the cytosol. glutamine synthetase (uaagmda) (EC 6.3.1.2), encoded by ERR2221156.contigs.RAST.CDS.2409.
- Peptidoglycan polymer (n-1 subunits) + H+ + Undecaprenyl-diphospho-N-acetylmuramoyl-(N-acetylglucosamine)-L-ala-D-glu-meso-2,6-diaminopimeloyl-D-ala-D-ala → Peptidoglycan polymer (n subunits) + CO2 + Undecaprenyl diphosphate in the cytosol. Peptidoglycan subunit synthesis, encoded by ERR2221156.contigs.RAST.CDS.2346 or ERR2221156.contigs.RAST.CDS.1842.
- H2O + Undecaprenyl diphosphate → H+ + phosphate + Undecaprenyl phosphate in the cytosol. undecaprenyl-diphosphatase (EC 3.6.1.27), encoded by ERR2221156.contigs.RAST.CDS.4559.
- UDP-N-acetyl-alpha-D-glucosamine(2-) + Undecaprenyl phosphate → UMP + Undecaprenyl diphospho N-acetyl-glucosamine in the cytosol. UDP-N-acetylglucosamine:undecaprenylphosphate N-acetylglucosamine -1-phosphate transferase (EC 2.7.8.33), encoded by ERR2221156.contigs.RAST.CDS.1555.
- UDP-N-acetylmuramoyl-L-alanyl-gamma-D-glutamyl-L-lysyl-D-alanyl-D-alanine + Undecaprenyl phosphate → Undecaprenyl-diphospho-N-acetylmuramoyl-L-alanyl-gamma-D-glutamyl-L-lysyl-D-alanyl-D-alanine + UMP in the cytosol. phospho-N-acetylmuramoyl-pentapeptide-transferase (gamma-glutamate) (EC 2.7.8.13), encoded by ERR2221156.contigs.RAST.CDS.2282.
- Undecaprenyl-diphospho-N-acetylmuramoyl-L-alanyl-gamma-D-glutamyl-L-lysyl-D-alanyl-D-alanine + UDP-N-acetyl-alpha-D-glucosamine(2-) → H+ + Undecaprenyl-diphospho-N-acetylmuramoyl-(N-acetylglucosamine)-L-alanyl-gamma-D-glutamyl-L-lysyl-D-alanyl-D-alanine + UDP in the cytosol. UDP-N-acetylglucosamine-N-acetylmuramyl-(pentapeptide)pyrophosphoryl-undecaprenol N-acetylglucosamine transferase (EC 2.4.1.227), encoded by ERR2221156.contigs.RAST.CDS.2285.
- ATP + Ammonium + Undecaprenyl-diphospho-N-acetylmuramoyl-(N-acetylglucosamine)-L-alanyl-gamma-D-glutamyl-L-lysyl-D-alanyl-D-alanine → ADP + H+ + phosphate + Undecaprenyl-diphospho-N-acetylmuramoyl-(N-acetylglucosamine)-L-alanyl-D-isoglutaminyl-L-lysyl-D-alanyl-D-alanine in the cytosol. glutamine synthetase (uaaGgla) (EC 6.3.1.2), encoded by ERR2221156.contigs.RAST.CDS.2409.
- Farnesyl diphosphate + 8 Isopentenyl diphosphate → 8 Diphosphate + Undecaprenyl diphosphate in the cytosol. Undecaprenyl diphosphate synthase (EC 2.5.1.31), encoded by ERR2221156.contigs.RAST.CDS.2369.

Genes: ERR2221156.contigs.RAST.CDS.1555, ERR2221156.contigs.RAST.CDS.2025, ERR2221156.contigs.RAST.CDS.2409, ERR2221156.contigs.RAST.CDS.1437, ERR2221156.contigs.RAST.CDS.4561, ERR2221156.contigs.RAST.CDS.784, ERR2221156.contigs.RAST.CDS.2282, ERR2221156.contigs.RAST.CDS.2346, ERR2221156.contigs.RAST.CDS.1842, ERR2221156.contigs.RAST.CDS.4702, ERR2221156.contigs.RAST.CDS.1559, ERR2221156.contigs.RAST.CDS.1560, ERR2221156.contigs.RAST.CDS.2280, ERR2221156.contigs.RAST.CDS.2285, ERR2221156.contigs.RAST.CDS.2283, ERR2221156.contigs.RAST.CDS.2286, ERR2221156.contigs.RAST.CDS.1710, ERR2221156.contigs.RAST.CDS.4559, ERR2221156.contigs.RAST.CDS.2369